Exchange and demand reactions in unclassified Oscillospiraceae (metagenomic species pangenome msp_1096)
Subsystem of Gut microbiome atlas model msp_1096, a genome-scale metabolic model of unclassified Oscillospiraceae (metagenomic species pangenome msp_1096). It holds 131 reactions.

Boundary reactions, boundary, both ways: Cl-; Cu2+; Mg; Ca2+; H2O; H2; Fe2+; fe3; L-Alanine; L-Arginine; L-Asparagine; L-Aspartate; L-Cysteine; L-Glutamate; L-Glutamine; L-Histidine; L-Isoleucine; L-Leucine; L-Lysine; L-Methionine; L-Phenylalanine; L-Threonine; L-Tryptophan; L-Tyrosine; L-Valine; Glycine; L-Proline; Mn2+; Co2+; Folate; H+; Zn2+; L-Serine.
Boundary reactions, boundary, closed by default: Sulfate; NH3; Nitrite; O2; Amylotriose; Cytidine; Cytosine; D-Alanine; Deoxyguanosine; Deoxyinosine; Deoxyuridine; D-Serine; Glycerol; GSH; Guanine; Homocysteine; L-Inositol; Ornithine; PPi; XAN; 5'-Deoxyadenosine; Carnosine; Citrate; Cys-Gly; Dulcose; Glycolaldehyde; Maltohexaose; Methanol; N-Acetyl-D-glucosamine; PM; Putrescine; Sorbitol; Spermidine; Taurine; Thiamin; Oxidized glutathione; Adenine; Nicotinamide; D-Glutamate; Nitrate; N-Acetyl-D-mannosamine; Siroheme; Menaquinone 7; 2-Demethylmenaquinone 8; Menaquinone 8; Ubiquinone-8; Nicotinamide ribonucleotide; 1,2-Diacyl-sn-glycerol dioctadecanoyl; Oxalate; L-Fucose; Amylose; Melitose; H2O2; NO.
Boundary reactions, boundary, leaves the system: Biomass; Butyrate; D-Lactate; Ethanol; Formate; Propionate; CO2; Acetate; Succinate; (S,S)-2,3-Butanediol; H2S; Acetaldehyde; Choline; Acetoacetate; Formaldehyde; Fumarate; indol; Isovaleric acid.
Boundary reactions, boundary, enters the system: Phosphate; D-Glucose; Adenosine; AMP; Deoxyadenosine; Deoxycytidine; D-Ribose; Heme; HYXN; Inosine; LACT; Maltose; Niacin; Pyridoxal; Riboflavin; Sucrose; Thymidine; Uracil; Uridine; PAN; D-Fructose; D-Mannose; beta D-Galactose; Starch; Melibiose; Sulfite.